Organism: Brassica rapa FPsc
Source: Brapa_fpscCyc enzyme list, placed on PMN pathways by enzyme name (computationally predicted pathway/genome database)

Reactions in order:
1. 5-phospho-α-D-ribose 1-diphosphate + L-glutamine + H2O => 5-phospho-β-D-ribosylamine + diphosphate + L-glutamate (EC 2.4.2.14)
   enzyme: amidophosphoribosyltransferase, encoded by Brara.G00327, Brara.A00017, Brara.A00349
2. 5-phospho-β-D-ribosylamine + ATP + glycine => H+ + ADP + phosphate + N1-(5-phospho-β-D-ribosyl)glycinamide (EC 6.3.4.13)
   no enzyme is linked to this step in the database
3. an N10-formyltetrahydrofolate + N1-(5-phospho-β-D-ribosyl)glycinamide => a tetrahydrofolate + N2-formyl-N1-(5-phospho-β-D-ribosyl)glycinamide + H+ (EC 2.1.2.2)
   enzyme: phosphoribosylglycinamide formyltransferase, encoded by Brara.I02733
4. ATP + N2-formyl-N1-(5-phospho-β-D-ribosyl)glycinamide + L-glutamine + H2O => H+ + L-glutamate + ADP + phosphate + 2-(formamido)-N1-(5-phospho-β-D-ribosyl)acetamidine (EC 6.3.5.3)
   enzyme: phosphoribosylformylglycinamide synthetase, encoded by Brara.G02282, Brara.G03192
5. ATP + 2-(formamido)-N1-(5-phospho-β-D-ribosyl)acetamidine => H+ + ADP + phosphate + 5-amino-1-(5-phospho-β-D-ribosyl)imidazole (EC 6.3.3.1)
   enzyme: phosphoribosylformylglycinamide cyclo-ligase, encoded by Brara.I03766, Brara.G01655
6. 5-amino-1-(5-phospho-β-D-ribosyl)imidazole + CO2 <=> 2 H+ + 5-amino-1-(5-phospho-D-ribosyl)imidazole-4-carboxylate (EC 4.1.1.21)
   enzyme: phosphoribosylaminoimidazole carboxylase, encoded by Brara.D02295, Brara.C01894
7. ATP + 5-amino-1-(5-phospho-D-ribosyl)imidazole-4-carboxylate + L-aspartate => H+ + ADP + phosphate + 5'-phosphoribosyl-4-(N-succinocarboxamide)-5-aminoimidazole (EC 6.3.2.6)
   enzyme: phosphoribosylaminoimidazole-succinocarboxamide synthase, encoded by Brara.C03814, Brara.A02789
8. 5'-phosphoribosyl-4-(N-succinocarboxamide)-5-aminoimidazole => fumarate + 5-amino-1-(5-phospho-D-ribosyl)imidazole-4-carboxamide (EC 4.3.2.2)
   enzyme: 5'-phosphoribosyl-4-(N-succinocarboxamide)-5-aminoimidazole lyase, encoded by Brara.H00954, Brara.K00443, Brara.A00944
9. an N10-formyltetrahydrofolate + 5-amino-1-(5-phospho-D-ribosyl)imidazole-4-carboxamide => a tetrahydrofolate + 5-formamido-1-(5-phospho-D-ribosyl)-imidazole-4-carboxamide (EC 2.1.2.3)
   enzyme: AICAR transformylase, encoded by Brara.E00929
10. 5-formamido-1-(5-phospho-D-ribosyl)-imidazole-4-carboxamide => IMP + H2O (EC 3.5.4.10)
   enzyme: IMP cyclohydrolase, encoded by Brara.E00929
11. IMP + H2O + NAD+ <=> XMP + NADH + H+ (EC 1.1.1.205)
   enzyme: inosine 5'-monophosphate dehydrogenase, encoded by Brara.F01132, Brara.G03668
12. XMP + H2O + L-glutamine + ATP => 2 H+ + L-glutamate + GMP + diphosphate + AMP (EC 6.3.5.2)
   enzyme: xanthosine-5'-phosphate:L-glutamine amido-ligase (AMP-forming), encoded by Brara.I01387
13. ATP + GMP <=> ADP + GDP (EC 2.7.4.8)
   enzyme: guanylate kinase, encoded by Brara.I03974, Brara.G01744, Brara.E03304, Brara.D00280
14. ATP + GDP => ADP + GTP (EC 2.7.4.6)
   no enzyme is linked to this step in the database
15. GDP + a reduced thioredoxin => dGDP + an oxidized thioredoxin + H2O (EC 1.17.4.1)
   enzyme: ribonucleoside-diphosphate reductase, encoded by Brara.J02503, Brara.F03232, Brara.F03660, Brara.H01806, Brara.G00603, Brara.D00552
16. ATP + dGDP => ADP + dGTP (EC 2.7.4.6)
   no enzyme is linked to this step in the database
17. L-aspartate + IMP + GTP => adenylosuccinate + phosphate + GDP + 2 H+ (EC 6.3.4.4)
   enzyme: adenylosuccinate synthetase, encoded by Brara.I03980, Brara.D00277, Brara.G01746
18. adenylosuccinate => AMP + fumarate (EC 4.3.2.2)
   enzyme: adenylosuccinate lyase, encoded by Brara.H00954, Brara.K00443, Brara.A00944
19. ATP + AMP <=> 2 ADP (EC 2.7.4.3)
   enzyme: adenylate kinase, encoded by Brara.I00360, Brara.F03049, Brara.D02262, Brara.F02227, Brara.C02924, Brara.C01870, Brara.H00664, Brara.C02542, Brara.E00639, Brara.C01043, Brara.J01396, Brara.I00738
20. ADP + a reduced thioredoxin => dADP + an oxidized thioredoxin + H2O (EC 1.17.4.1)
21. ATP + dADP => ADP + dATP (EC 2.7.4.6)
   no enzyme is linked to this step in the database

Genes (44): Brara.G00327, Brara.A00017, Brara.A00349, Brara.I02733, Brara.G02282, Brara.G03192, Brara.I03766, Brara.G01655, Brara.D02295, Brara.C01894, Brara.C03814, Brara.A02789, Brara.H00954, Brara.K00443, Brara.A00944, Brara.E00929, Brara.F01132, Brara.G03668, Brara.I01387, Brara.I03974, Brara.G01744, Brara.E03304, Brara.D00280, Brara.J02503, Brara.F03232, Brara.F03660, Brara.H01806, Brara.G00603, Brara.D00552, Brara.I03980, Brara.D00277, Brara.G01746, Brara.I00360, Brara.F03049, Brara.D02262, Brara.F02227, Brara.C02924, Brara.C01870, Brara.H00664, Brara.C02542, Brara.E00639, Brara.C01043, Brara.J01396, Brara.I00738

The pathway described above is: superpathway of purine nucleotides de novo biosynthesis I

Identifier: PWY-841
Synonyms: purine biosynthesis 2
Pathway class: Purine Nucleotide De Novo Biosynthesis
Sub-pathways: guanosine deoxyribonucleotides de novo biosynthesis I; guanosine ribonucleotides de novo biosynthesis; adenosine ribonucleotides de novo biosynthesis; inosine-5'-phosphate biosynthesis II; 5-aminoimidazole ribonucleotide biosynthesis I
Linked pathways: glycine -> glycine biosynthesis I
Evidence in the reference record: computational

Summary (from the reference record of this pathway):
Purine nucleotides participate in many aspects of cellular metabolism including the structure of DNA and RNA, serving as enzyme cofactors, functioning in cellular signaling, acting as phosphate group donors, and generating cellular energy. Maintenance of the proper balance of intracellular pools of these nucleotides is critical to normal function. This occurs through a combination of de novo biosynthesis and salvage pathways for pre-existing purine bases, nucleosides and nucleotides. The de novo biosynthetic pathway for purine nucleotides is highly conserved among organisms, but its regulation and the organization of the genes encoding the enzymes vary. This fourteen step pathway contains ten steps that branch at IMP to form AMP and GMP, each in two steps. Regulation of the pathway has been well studied in microbes such as Escherichia coli, Bacillus subtilis and Saccharomyces cerevisiae, but little is known about its regulation in higher eukaryotes (metazoa and plants [PMID 8938402]). The pathway appears to vary in archaea [PMID 9150241]. Some organisms, such as the mycoplasmas, do not biosynthesize purine and pyrimidine bases de novo and must rely on salvage pathways [PMID 11737647]. In Saccharomyces cerevisiae regulation of the pathway occurs at both the enzyme level as shown in this pathway, and at the genetic level. For example, at the genetic level positive-acting regulatory proteins Bas1 and Pho2 and biosynthetic intermediates 5'-phosphoribosyl-4-(N-succinocarboxamide)-5-aminoimidazole and/or 5-amino-1-(5-phospho-D-ribosyl)imidazole-4-carboxamide are required to derepress ADE gene expression. Reviewed in [PMID 17052198] and [PMID 1574589].
